Organism: Fragaria x ananassa
Source: PlantRegMap
Method: promoter scan with the factor's binding motif, no further support

Genes with the motif in their promoter (228):
FANhyb_icon00000220_a.1.g00001.1, FANhyb_icon00000235_a.1.g00001.1, FANhyb_icon00000397_a.1.g00002.1, FANhyb_icon00000409_a.1.g00001.1, FANhyb_icon00000461_a.1.g00001.1, FANhyb_icon00000674_a.1.g00002.1, FANhyb_icon00001338_a.1.g00001.1, FANhyb_icon00001851_a.1.g00001.1, FANhyb_icon00001851_a.1.g00002.1, FANhyb_icon00001936_a.1.g00002.1, FANhyb_icon00002304_a.1.g00001.1, FANhyb_icon00003685_a.1.g00001.1, FANhyb_icon00004546_a.1.g00001.1, FANhyb_icon00004563_a.1.g00001.1, FANhyb_icon00004781_a.1.g00001.1, FANhyb_icon00004967_a.1.g00001.1, FANhyb_icon00005487_a.1.g00001.1, FANhyb_icon00005560_a.1.g00001.1, FANhyb_icon00005996_a.1.g00001.1, FANhyb_icon00006293_a.1.g00001.1, FANhyb_icon00007670_a.1.g00001.1, FANhyb_icon00007871_a.1.g00001.1, FANhyb_icon00008008_a.1.g00001.1, FANhyb_icon00008018_a.1.g00001.1, FANhyb_icon00008136_a.1.g00001.1,
FANhyb_icon00009146_a.1.g00001.1, FANhyb_icon00009820_a.1.g00001.1, FANhyb_icon00010101_a.1.g00001.1, FANhyb_icon00010127_a.1.g00001.1, FANhyb_icon00010248_a.1.g00001.1, FANhyb_icon00011162_a.1.g00001.1, FANhyb_icon00012295_a.1.g00001.1, FANhyb_icon00012826_a.1.g00001.1, FANhyb_icon00014625_a.1.g00001.1, FANhyb_icon00015795_a.1.g00001.1, FANhyb_icon00015844_a.1.g00001.1, FANhyb_icon00015894_a.1.g00002.1, FANhyb_icon00018536_a.1.g00001.1, FANhyb_icon00018916_a.1.g00001.1, FANhyb_icon00021818_a.1.g00001.1, FANhyb_icon00022322_a.1.g00001.1, FANhyb_icon00024086_a.1.g00001.1, FANhyb_icon00026821_a.1.g00001.1, FANhyb_icon00031499_a.1.g00001.1, FANhyb_icon00032097_a.1.g00001.1, FANhyb_icon00035066_a.1.g00001.1, FANhyb_icon00036728_a.1.g00001.1, FANhyb_icon00036728_a.1.g00002.1, FANhyb_icon00036936_a.1.g00001.1, FANhyb_icon00041420_a.1.g00001.1,
FANhyb_icon00041553_a.1.g00001.1, FANhyb_icon00043086_a.1.g00001.1, FANhyb_icon00044439_a.1.g00001.1, FANhyb_icon00050307_a.1.g00001.1, FANhyb_icon16116831_o.1.g00001.1, FANhyb_icon19011789_s.1.g00001.1, FANhyb_icon19060143_o.1.g00001.1, FANhyb_icon19712059_s.1.g00001.1, FANhyb_icon20606436_s.1.g00001.1, FANhyb_rscf00000002.1.g00013.1, FANhyb_rscf00000002.1.g00053.1, FANhyb_rscf00000004.1.g00020.1, FANhyb_rscf00000008.1.g00046.1, FANhyb_rscf00000011.1.g00003.1, FANhyb_rscf00000014.1.g00022.1, FANhyb_rscf00000015.1.g00004.1, FANhyb_rscf00000027.1.g00012.1, FANhyb_rscf00000029.1.g00013.1, FANhyb_rscf00000031.1.g00007.1, FANhyb_rscf00000036.1.g00008.1, FANhyb_rscf00000036.1.g00028.1, FANhyb_rscf00000037.1.g00029.1, FANhyb_rscf00000039.1.g00007.1, FANhyb_rscf00000045.1.g00003.1, FANhyb_rscf00000049.1.g00016.1,
FANhyb_rscf00000051.1.g00003.1, FANhyb_rscf00000051.1.g00005.1, FANhyb_rscf00000051.1.g00021.1, FANhyb_rscf00000063.1.g00018.1, FANhyb_rscf00000066.1.g00011.1, FANhyb_rscf00000077.1.g00012.1, FANhyb_rscf00000081.1.g00019.1, FANhyb_rscf00000085.1.g00009.1, FANhyb_rscf00000085.1.g00010.1, FANhyb_rscf00000087.1.g00014.1, FANhyb_rscf00000088.1.g00008.1, FANhyb_rscf00000089.1.g00008.1, FANhyb_rscf00000093.1.g00015.1, FANhyb_rscf00000093.1.g00016.1, FANhyb_rscf00000097.1.g00010.1, FANhyb_rscf00000098.1.g00020.1, FANhyb_rscf00000106.1.g00019.1, FANhyb_rscf00000108.1.g00007.1, FANhyb_rscf00000110.1.g00014.1, FANhyb_rscf00000122.1.g00011.1, FANhyb_rscf00000156.1.g00009.1, FANhyb_rscf00000164.1.g00013.1, FANhyb_rscf00000182.1.g00011.1, FANhyb_rscf00000186.1.g00011.1, FANhyb_rscf00000187.1.g00001.1,
FANhyb_rscf00000210.1.g00012.1, FANhyb_rscf00000210.1.g00015.1, FANhyb_rscf00000210.1.g00016.1, FANhyb_rscf00000214.1.g00011.1, FANhyb_rscf00000214.1.g00012.1, FANhyb_rscf00000216.1.g00007.1, FANhyb_rscf00000218.1.g00002.1, FANhyb_rscf00000226.1.g00011.1, FANhyb_rscf00000228.1.g00003.1, FANhyb_rscf00000250.1.g00010.1, FANhyb_rscf00000261.1.g00012.1, FANhyb_rscf00000264.1.g00011.1, FANhyb_rscf00000271.1.g00010.1, FANhyb_rscf00000300.1.g00015.1, FANhyb_rscf00000307.1.g00009.1, FANhyb_rscf00000307.1.g00011.1, FANhyb_rscf00000310.1.g00016.1, FANhyb_rscf00000316.1.g00006.1, FANhyb_rscf00000317.1.g00001.1, FANhyb_rscf00000334.1.g00001.1, FANhyb_rscf00000374.1.g00004.1, FANhyb_rscf00000377.1.g00011.1, FANhyb_rscf00000380.1.g00007.1, FANhyb_rscf00000421.1.g00006.1, FANhyb_rscf00000425.1.g00002.1,
FANhyb_rscf00000427.1.g00004.1, FANhyb_rscf00000431.1.g00002.1, FANhyb_rscf00000485.1.g00006.1, FANhyb_rscf00000512.1.g00008.1, FANhyb_rscf00000513.1.g00005.1, FANhyb_rscf00000513.1.g00007.1, FANhyb_rscf00000516.1.g00005.1, FANhyb_rscf00000516.1.g00006.1, FANhyb_rscf00000525.1.g00005.1, FANhyb_rscf00000533.1.g00002.1, FANhyb_rscf00000535.1.g00006.1, FANhyb_rscf00000542.1.g00008.1, FANhyb_rscf00000563.1.g00007.1, FANhyb_rscf00000564.1.g00005.1, FANhyb_rscf00000578.1.g00005.1, FANhyb_rscf00000578.1.g00008.1, FANhyb_rscf00000599.1.g00001.1, FANhyb_rscf00000614.1.g00007.1, FANhyb_rscf00000623.1.g00001.1, FANhyb_rscf00000660.1.g00003.1, FANhyb_rscf00000687.1.g00003.1, FANhyb_rscf00000695.1.g00002.1, FANhyb_rscf00000702.1.g00008.1, FANhyb_rscf00000724.1.g00005.1, FANhyb_rscf00000731.1.g00003.1,
FANhyb_rscf00000738.1.g00002.1, FANhyb_rscf00000739.1.g00004.1, FANhyb_rscf00000743.1.g00005.1, FANhyb_rscf00000766.1.g00002.1, FANhyb_rscf00000772.1.g00001.1, FANhyb_rscf00000778.1.g00002.1, FANhyb_rscf00000798.1.g00005.1, FANhyb_rscf00000834.1.g00006.1, FANhyb_rscf00000834.1.g00007.1, FANhyb_rscf00000845.1.g00003.1, FANhyb_rscf00000853.1.g00004.1, FANhyb_rscf00000853.1.g00005.1, FANhyb_rscf00000907.1.g00001.1, FANhyb_rscf00000913.1.g00008.1, FANhyb_rscf00001008.1.g00002.1, FANhyb_rscf00001014.1.g00005.1, FANhyb_rscf00001032.1.g00004.1, FANhyb_rscf00001040.1.g00006.1, FANhyb_rscf00001057.1.g00003.1, FANhyb_rscf00001103.1.g00004.1, FANhyb_rscf00001113.1.g00003.1, FANhyb_rscf00001135.1.g00007.1, FANhyb_rscf00001186.1.g00003.1, FANhyb_rscf00001207.1.g00003.1, FANhyb_rscf00001283.1.g00001.1,
FANhyb_rscf00001283.1.g00002.1, FANhyb_rscf00001288.1.g00004.1, FANhyb_rscf00001290.1.g00002.1, FANhyb_rscf00001398.1.g00004.1, FANhyb_rscf00001450.1.g00001.1, FANhyb_rscf00001450.1.g00002.1, FANhyb_rscf00001508.1.g00002.1, FANhyb_rscf00001513.1.g00002.1, FANhyb_rscf00001567.1.g00001.1, FANhyb_rscf00001646.1.g00004.1, FANhyb_rscf00001662.1.g00001.1, FANhyb_rscf00001664.1.g00001.1, FANhyb_rscf00001700.1.g00003.1, FANhyb_rscf00001803.1.g00001.1, FANhyb_rscf00001815.1.g00001.1, FANhyb_rscf00001872.1.g00001.1, FANhyb_rscf00001980.1.g00002.1, FANhyb_rscf00001996.1.g00001.1, FANhyb_rscf00002098.1.g00003.1, FANhyb_rscf00002281.1.g00001.1, FANhyb_rscf00002281.1.g00002.1, FANhyb_rscf00002284.1.g00003.1, FANhyb_rscf00002285.1.g00001.1, FANhyb_rscf00002578.1.g00001.1, FANhyb_rscf00002809.1.g00001.1,
FANhyb_rscf00002948.1.g00001.1, FANhyb_rscf00003222.1.g00001.1, FANhyb_rscf00003330.1.g00001.1, FANhyb_rscf00003332.1.g00001.1, FANhyb_rscf00003653.1.g00001.1, FANhyb_rscf00003815.1.g00002.1, FANhyb_rscf00003900.1.g00001.1, FANhyb_rscf00004012.1.g00001.1, FANhyb_rscf00004179.1.g00001.1, FANhyb_rscf00004418.1.g00002.1, FANhyb_rscf00004655.1.g00001.1, FANhyb_rscf00004675.1.g00001.1, FANhyb_rscf00004706.1.g00002.1, FANhyb_rscf00004727.1.g00001.1, FANhyb_rscf00005006.1.g00001.1, FANhyb_rscf00005008.1.g00001.1, FANhyb_rscf00005008.1.g00002.1, FANhyb_rscf00005124.1.g00001.1, FANhyb_rscf00005164.1.g00001.1, FANhyb_rscf00005322.1.g00001.1, FANhyb_rscf00005386.1.g00001.1, FANhyb_rscf00005611.1.g00001.1, FANhyb_rscf00005674.1.g00001.1, FANhyb_rscf00006970.1.g00001.1, FANhyb_rscf00007095.1.g00002.1,
FANhyb_rscf00007200.1.g00001.1, FANhyb_rscf00007258.1.g00001.1, FANhyb_rscf00007320.1.g00001.1

Regulon: FANhyb_rscf00000124.1.g00015.1 targets
